AGORA2 Brachyspira aalborgi PC390II, a genome-scale metabolic model of Brachyspira aalborgi PC390II: subsystems with one or two reactions

Beta-alanine metabolism
1. Aspartate 1-Decarboxylase (ASP1DC), EC 4.1.1.11, 4.1.1.15
   L-aspartate + H+ => beta-alanine + CO2  (cytosol)
   Genes: Brachyspira_aalborgi_PC390II__.RAST.CDS.2503

Biotin metabolism
1. biotin-carboxyl-carrier-protein:carbon-dioxide ligase (ADP-forming) (BTNCLi)
   Holocarboxylase (biotin covalent bound to Lys residue of apoC) + ATP + Bicarbonate => ADP + Carboxybiotin-carboxyl-carrier protein + H+ + phosphate  (cytosol)
   Genes: unknown genes and Brachyspira_aalborgi_PC390II__.RAST.CDS.205

Benzoate degradation
1. 4-carboxymuconolactone decarboxylase (CMLDC), EC 4.1.1.44
   2-Carboxy-2,5-dihydro-5-oxofuran-2-acetate + H+ => 5-Oxo-4,5-dihydrofuran-2-acetate + CO2  (cytosol)
   Genes: Brachyspira_aalborgi_PC390II__.RAST.CDS.746

Heme synthesis
1. Coproporphyrinogen Oxidase (O2 Required) (CPPPGO), EC 1.3.3.3
   Coproporphyrinogen III + 2 H+ + O2 => 2 CO2 + 2 H2O + Protoporphyrinogen IX  (cytosol)
   Genes: Brachyspira_aalborgi_PC390II__.RAST.CDS.1874

Nucleotide sugar metabolism
1. Glucose-1-Phosphate Thymidylyltransferase (G1PTT), EC 2.7.7.24
   dTTP + D-Glucose 1-phosphate + H+ => dTDP-glucose(2-) + Diphosphate  (cytosol)
   Genes: Brachyspira_aalborgi_PC390II__.RAST.CDS.1474
2. DTDPglucose 4, 6-Dehydratase (TDPGDH), EC 4.2.1.46
   dTDP-glucose(2-) => dTDP-4-dehydro-6-deoxy-alpha-D-glucose(2-) + H2O  (cytosol)
   Genes: Brachyspira_aalborgi_PC390II__.RAST.CDS.312 or Brachyspira_aalborgi_PC390II__.RAST.CDS.311 or Brachyspira_aalborgi_PC390II__.RAST.CDS.304 or Brachyspira_aalborgi_PC390II__.RAST.CDS.305

tRNA Charging
1. Glutamyl-tRNA synthetase (GLUTRS), EC 6.1.1.17
   ATP + L-glutamate + tRNA (Glu) => AMP + L-Glutamyl-tRNA(Glu) + Diphosphate  (cytosol)
   Genes: Brachyspira_aalborgi_PC390II__.RAST.CDS.2425

Miscellaneous
1. Carboxylic Acid Dissociation (H2CO3D), EC 4.2.1.1
   CO2 + H2O <=> H+ + Bicarbonate  (cytosol)

Biosynthesis of siderophore group nonribosomal peptides
1. isochorismatase (ICHORT), EC 3.3.2.1
   H2O + Isochorismate => 2,3-Dihydro-2,3-dihydroxybenzoate + Pyruvate  (cytosol)
   Genes: Brachyspira_aalborgi_PC390II__.RAST.CDS.1595

Glyoxylate and dicarboxylate metabolism
1. lacaldehyde reductase (S-propane-1,2-diol forming) (LCARS), EC 1.1.1.77
   H+ + (S)-lactaldehyde + NADH <=> (S)-propane-1,2-diol + NAD+  (cytosol)
   Genes: Brachyspira_aalborgi_PC390II__.RAST.CDS.1099
2. Phosphoglycolate Phosphatase (PGLYCP), EC 3.1.3.18
   2-phosphonatoglycolate(3-) + H2O => glycolate + phosphate  (cytosol)
   Genes: Brachyspira_aalborgi_PC390II__.RAST.CDS.80 or Brachyspira_aalborgi_PC390II__.RAST.CDS.291 or Brachyspira_aalborgi_PC390II__.RAST.CDS.2517

Oxidative phosphorylation
1. Inorganic Diphosphatase (PPA), EC 3.6.1.1
   H2O + Diphosphate => H+ + 2 phosphate  (cytosol)

Others
1. NADPH protein-disulfide oxidoreductase (PRODTHLOX)
   NADP+ + Protein dithiol <=> H+ + NADPH + Protein disulfide  (cytosol)
   Genes: Brachyspira_aalborgi_PC390II__.RAST.CDS.1154 or Brachyspira_aalborgi_PC390II__.RAST.CDS.2441
2. Peptide-methionine thioredoxin-disulfide S-oxidoreductase (TRDOXOX)
   H2O + Peptide-L-methionine + Oxidized thioredoxin <=> Peptide-L-methionine (R)-S-oxide + Reduced thioredoxin  (cytosol)
   Genes: Brachyspira_aalborgi_PC390II__.RAST.CDS.853

Selenoamino acid metabolism
1. Selenophosphate Synthase (SELNPS), EC 2.7.9.3
   ATP + H2O + Selenide => AMP + phosphate + Selenophosphate  (cytosol)
   Genes: Brachyspira_aalborgi_PC390II__.RAST.CDS.48

ROS detoxification
1. Superoxide Dismutase (SPODM), EC 1.15.1.1
   2 H+ + 2 superoxide => Hydrogen peroxide + O2  (cytosol)
   Genes: Brachyspira_aalborgi_PC390II__.RAST.CDS.1221 or Brachyspira_aalborgi_PC390II__.RAST.CDS.930
2. hydrogen peroxide reductase (thioredoxin) (THIORDXi), EC 1.11.1.7
   Hydrogen peroxide + Reduced thioredoxin => 2 H2O + Oxidized thioredoxin  (cytosol)
   Genes: Brachyspira_aalborgi_PC390II__.RAST.CDS.2019

Thiamine metabolism
1. thiazole phosphate synthesis (THZPSN)
   ATP + L-cysteine + 1-deoxy-D-xylulose 5-phosphate + L-tyrosine => 4-Hydroxy-benzyl alcohol + 4-Methyl-5-(2-phosphoethyl)-thiazole + L-alanine + AMP + CO2 + H2O + H+ + Diphosphate  (cytosol)
   Genes: unknown gene and Brachyspira_aalborgi_PC390II__.RAST.CDS.218 and unknown genes
2. Thiamin Pyrophosphokinase (Ec 2.7.6.2) (TMDPK)
   ATP + Thiamin => AMP + H+ + Thiamine diphosphate  (cytosol)
   Genes: Brachyspira_aalborgi_PC390II__.RAST.CDS.1370

Sulfur metabolism
1. Thioredoxin reductase (EC 1.8.1.9) (TRDRr)
   H+ + NADPH + Oxidized thioredoxin <=> NADP+ + Reduced thioredoxin  (cytosol)
   Genes: Brachyspira_aalborgi_PC390II__.RAST.CDS.2214 or Brachyspira_aalborgi_PC390II__.RAST.CDS.526